Organism: Rattus norvegicus

Inferred computationally, by protein orthology, from the curated human pathway; names of forms and residue numbers follow that pathway's proteins.

Steps in order:

(1) HIF-alpha translocates from cytosol to nucleus
HIF1A, EPAS1 (HIF2A), HIF3A [cytosol] → Hypoxia-inducible Factor Alpha Subunit [nucleoplasm]
Where:
  HIF1A, EPAS1 (HIF2A), HIF3A = any of EPAS1, HIF1A, Hif3a
  Hypoxia-inducible Factor Alpha Subunit = any of EPAS1, HIF1A, Hif3a
Evidence (PubMed): 19788888, 21479871, 18187047, 9822602
Followed by: step 2

(2) HIF-alpha binds ARNT (HIF1-beta) forming HIF-alpha:ARNT
Hypoxia-inducible Factor Alpha Subunit + ARNT → HIF
Takes place in: nucleoplasm
Where:
  HIF = complex of Hypoxia-inducible Factor Alpha Subunit, ARNT
Evidence (PubMed): 26160453, 7539918, 14668441, 24613356, 21479871, 9000051, 9079689, 8663540, 9840812
Followed by: step 3

(3) Formation of HIF:CBP:p300 complex at promoters
EP300 + DNA + CREBBP + HIF → HIF:CBP:p300
Takes place in: nucleoplasm
Inhibitors (-): CITED2
Where:
  HIF:CBP:p300 = complex of EP300, DNA, CREBBP, HIF
Evidence (PubMed): 9632793, 11959977, 11959990, 17804822, 10202154, 11063749, 9822602

Genes (7): Arnt, Cited2, Crebbp, Ep300, Epas1, Hif1a, Hif3a

Pathway: Regulation of gene expression by Hypoxia-inducible Factor
Reactome R-RNO-1234158

Parent pathway: Cellular response to hypoxia

Evidence (PubMed): 14668441, 9632793, 11063749, 18187047, 9822602, 8663540, 9840812, 7539918, 19788888, 11959977, 11959990, 10202154, 9000051